Clusters of the STRING functional association network
Organism: Eubacterium ramulus
Each line gives the genes, then the name.

mrr, umuC, CUN25055.1, CUN25065.1, CUN25075.1 -> Mixed, incl. SnoaL-like domain, and DNA polymerase, Y-family, little finger domain
mazF, CUN25166.1, CUN25175.1, CUN25184.1, Int-Tn_10 -> Excisionase from transposon Tn916, and mRNA interferase PemK-like
CUN24992.1, CUN25003.1, CUN25012.1, CUN25023.1, CUN26312.1 -> Cro/C1-type HTH DNA-binding domain, and Lambda repressor-like, DNA-binding domain superfamily
ntcA, CUM78541.1, yrrB, glpK, alaS, CUM94242.1, pgaC, hhoB, cbbX, degQ -> Mixed, incl. Peptidase S1C, and TPR repeat
CUM83222.1, pepA, CUN25205.1, CUN25211.1, CUN25219.1, CUN25229.1, CUN25235.1, CUN25243.1, CUN25633.1, CUN25640.1, CUN27465.1, CUN27473.1 -> Mixed, incl. Protein of unknown function DUF6462, and YibE/F-like
CUN25205.1, CUN25211.1, CUN25219.1, CUN25229.1, CUN25235.1, CUN25243.1 -> Protein of unknown function DUF6462, and TraD/TraG, TraM recognition site
CUM78541.1, yrrB, alaS, CUM94242.1, pgaC -> Mixed, incl. TPR repeat, and Threonyl/alanyl tRNA synthetase, SAD
CUM77872.1, CUM83157.1, CUM93026.1, CUM93068.1, CUM93107.1, CUM93126.1, CUM93222.1, CUM93238.1, CUM93256.1, CUM93274.1, CUM93292.1, CUM93308.1, parB_1, soj_1, noc_1, Int-Tn_4, CUM99214.1, CUM99235.1, CUM99252.1, CUM99270.1, dut, CUM99307.1, CUM99327.1, Int-Tn_5, Int-Tn_6, CUN02122.1, CUN02248.1, CUN02264.1, CUN02276.1, CUN02291.1, taqIM, CUN02331.1, dnaG_2, CUN02367.1, topB_3, CUN02402.1, CUN02422.1, CUN02440.1, CUN02458.1, CUN02480.1, CUN02496.1, CUN02515.1, CUN02539.1, CUN02558.1, CUN02581.1, CUN02594.1, ftsE_1, CUN02638.1, CUN02657.1, noc_2, soj_3, CUN02723.1, CUN02740.1, CUN02755.1, CUN08098.1, CUN08197.1 -> Mostly uncharacterized, incl. ParB/Sulfiredoxin, and Chromosome segregation
CUM77872.1, Int-Tn_5, Int-Tn_6, CUN02122.1, CUN02248.1, CUN02264.1, CUN02276.1, CUN02291.1, taqIM, CUN02331.1, dnaG_2, CUN02367.1, topB_3, CUN02402.1, CUN02422.1, CUN02440.1, CUN02458.1, CUN02480.1, CUN02496.1, CUN02515.1, CUN02539.1, CUN02558.1, CUN02581.1, CUN02594.1, ftsE_1, CUN02638.1, CUN02657.1, noc_2, soj_3, CUN08098.1, CUN08197.1 -> Mostly uncharacterized, incl. Protein secretion, and Integrase, SAM-like, N-terminal
CUN02248.1, CUN02276.1, CUN02291.1, taqIM, CUN02331.1, dnaG_2, CUN02367.1, topB_3, CUN02402.1, CUN02422.1, CUN02440.1, CUN02458.1, CUN02480.1, CUN02496.1, CUN02515.1, CUN02539.1, CUN02558.1, CUN02581.1, CUN02594.1, ftsE_1, CUN02638.1, CUN02657.1, noc_2, soj_3, CUN08098.1 -> Mostly uncharacterized, incl. Protein secretion, and DNA alkylation
CUN02248.1, CUN02276.1, CUN02291.1, taqIM, CUN02331.1, dnaG_2, CUN02367.1, topB_3, CUN02402.1, CUN02422.1, CUN02440.1, CUN02458.1, CUN02480.1, CUN02496.1, CUN02515.1, CUN02539.1, CUN02558.1 -> Mostly uncharacterized, incl. Single-stranded DNA binding, and AAA-like domain
CUN02331.1, dnaG_2, CUN02367.1, topB_3, CUN02402.1, CUN02440.1, CUN02458.1, CUN02480.1, CUN02515.1, CUN02539.1, CUN02558.1 -> Mostly uncharacterized, incl. YodL-like, and AAA-like domain
CUN02331.1, dnaG_2, CUN02367.1, CUN02440.1, CUN02458.1 -> Mixed, incl. YodL-like, and Signal
ftsE_1, CUN02638.1, CUN02657.1, noc_2, soj_3 -> Mixed, incl. Sigma-54 interaction domain, ATP-binding site 1, and ParB-like nuclease domain
CUM77872.1, Int-Tn_5, Int-Tn_6, CUN02122.1, CUN08197.1 -> Integrase, SAM-like, N-terminal, and RNA polymerase sigma-70 like
CUM83157.1, CUM93026.1, CUM93068.1, CUM93107.1, CUM93126.1, CUM93222.1, CUM93238.1, CUM93256.1, CUM93274.1, CUM93292.1, CUM93308.1, parB_1, soj_1, noc_1, CUM99252.1, CUM99270.1, dut, CUM99307.1, CUM99327.1 -> Mixed, incl. ParB/Sulfiredoxin, and Pyrimidine deoxyribonucleoside triphosphate metabolic process
CUM93256.1, CUM93274.1, CUM93292.1, parB_1, soj_1, noc_1 -> Mixed, incl. ParB/RepB/Spo0J partition protein, and SdpI/YfhL protein family
CUM99252.1, CUM99270.1, dut, CUM99307.1, CUM99327.1 -> Pyrimidine deoxyribonucleoside triphosphate metabolic process, and Oxidoreductase activity, acting on paired donors, with incorporation or reduction of molecular oxygen
CUM83180.1, CUM96803.1, CUN13384.1, CUN13398.1, CUN13418.1, CUN13433.1, mobA_1, CUN13466.1, CUN13480.1, CUN13496.1, CUN13515.1, mobA_2, CUN13607.1, dnaC_4, CUN13637.1, CUN13651.1, CUN13666.1, CUN13683.1, puuR_3, CUN24808.1, CUN27772.1, CUN27784.1, CUN27793.1 -> Mixed, incl. Transposon-encoded protein TnpV, and Protein of unknown function DUF3847
CUM83180.1, CUM96803.1, CUN13398.1, CUN13418.1, CUN13433.1, mobA_1, CUN13466.1, CUN13496.1, mobA_2, CUN13607.1, dnaC_4, CUN13637.1, CUN13651.1, CUN13666.1, CUN13683.1, puuR_3, CUN24808.1 -> Mixed, incl. Transposon-encoded protein TnpV, and Protein of unknown function DUF3847
CUM83180.1, CUM96803.1, CUN13398.1, CUN13418.1, CUN13433.1, mobA_1, CUN13466.1, CUN13496.1, puuR_3, CUN24808.1 -> Mixed, incl. Transposon-encoded protein TnpV, and Virulence-associated E-like domain
CUN13398.1, CUN13418.1, CUN13433.1, mobA_1, CUN13496.1 -> Mixed, incl. Protein phosphopantetheinylation, and Protein of unknown function DUF3847
mobA_2, dnaC_4, CUN13637.1, CUN13651.1, CUN13666.1 -> Mixed, incl. ParM-like, and Replication initiator A, N-terminal
CUM77913.1, CUM77930.1, CUM77968.1, CUM86393.1, lexA_1, CUN00062.1, CUN00098.1, CUN00123.1, yhdJ, hpaIR, CUN00188.1, CUN00205.1, CUN00222.1, CUN00244.1, CUN00263.1, CUN00279.1, CUN00297.1, CUN00315.1, CUN00330.1, CUN00347.1, CUN26592.1 -> Mostly uncharacterized, incl. LexA-like, and Caspase domain
lexA_1, CUN00062.1, CUN00098.1, CUN00123.1, yhdJ, hpaIR, CUN00188.1, CUN00205.1, CUN00222.1, CUN00244.1, CUN00263.1, CUN00279.1, CUN00297.1, CUN00315.1, CUN00330.1, CUN00347.1 -> Mostly uncharacterized, incl. LexA-like, and Caspase domain
CUN00062.1, CUN00098.1, CUN00123.1, hpaIR, CUN00188.1 -> Mixed, incl. Caspase domain, and Helix-turn-helix
bmrR_1, bmrR_2, CUN22478.1, tipA_1, tipA_2 -> MerR-type HTH domain
CUN00279.1, CUN00297.1, CUN00315.1, CUN00330.1, CUN00347.1 -> Mixed, incl. 5-3 DNA helicase activity, and Core-binding (CB) domain
CUM77913.1, CUM77930.1, CUM77968.1, CUM86393.1, CUN26592.1 -> Mixed, incl. PD-(D/E)XK nuclease transposase sub-family, and EamA domain
CUM72221.1, CUM72238.1, CUM81589.1, dnaC_2, CUM82814.1, CUM82833.1, lon, CUM82879.1, CUM82900.1, CUM82918.1, CUM82934.1, CUM82952.1, CUM82969.1, CUM82986.1, CUM83016.1, CUM83034.1, CUM83055.1, CUM83072.1, yicJ_1, hppA1, kstR2, yicJ_2, CUM92298.1, sipW, CUM92416.1, CUM94068.1, CUM94163.1, CUM94181.1, CUM98468.1, CUM99956.1, CUN02232.1, CUN16311.1, CUN16324.1, CUN18897.1, CUN20557.1, CUN20977.1, CUN21356.1, CUN21363.1, CUN21373.1, CUN21382.1, arsB, CUN22162.1, CUN22169.1, CUN23112.1, CUN23123.1, CUN23313.1, CUN26286.1, CUN26646.1, CUN26852.1, CUN27484.1 -> Mixed, incl. AAA domain, and RecG, C-terminal domain superfamily
CUM72221.1, CUM72238.1, CUM81589.1, dnaC_2, yicJ_1, hppA1, kstR2, yicJ_2, CUM92298.1, sipW, CUM92416.1, CUM94068.1, CUM94163.1, CUM94181.1, CUM98468.1, CUM99956.1, CUN02232.1, CUN16311.1, CUN16324.1, CUN18897.1, CUN20557.1, CUN20977.1, CUN21356.1, CUN21363.1, CUN21373.1, CUN21382.1, arsB, CUN22162.1, CUN22169.1, CUN23112.1, CUN23123.1, CUN23313.1, CUN26286.1, CUN26646.1, CUN26852.1, CUN27484.1 -> Mixed, incl. AAA domain, and Predicted AAA-ATPase
CUM81589.1, dnaC_2, CUM92298.1, sipW, CUM92416.1, CUM94068.1, CUM94163.1, CUM94181.1, CUM98468.1, CUM99956.1, CUN02232.1, CUN16311.1, CUN16324.1, CUN20557.1, CUN20977.1, CUN21356.1, CUN21363.1, CUN21373.1, CUN21382.1, CUN22162.1, CUN22169.1, CUN23112.1, CUN23123.1, CUN23313.1, CUN26286.1, CUN26646.1, CUN26852.1, CUN27484.1 -> Mixed, incl. AAA domain, and Predicted AAA-ATPase
CUM81589.1, dnaC_2, CUM94163.1, CUM94181.1, CUN16311.1, CUN16324.1, CUN20557.1, CUN20977.1, CUN21363.1, CUN21373.1, CUN21382.1, CUN22162.1, CUN22169.1, CUN23112.1, CUN23123.1, CUN26286.1, CUN26646.1 -> Mixed, incl. Predicted AAA-ATPase, and Protein of unknown function DUF3990
CUM81589.1, dnaC_2, CUM94163.1, CUM94181.1, CUN20977.1, CUN22162.1, CUN22169.1, CUN23112.1, CUN23123.1, CUN26286.1, CUN26646.1 -> Mixed, incl. Predicted AAA-ATPase, and ATPase domain
CUM81589.1, CUN22162.1, CUN22169.1, CUN23112.1, CUN23123.1, CUN26646.1 -> Predicted AAA-ATPase, and Protein of unknown function DUF3990
CUN16311.1, CUN16324.1, CUN20557.1, CUN21363.1, CUN21373.1, CUN21382.1 -> Mixed, incl. Protein of unknown function DUF3791, and Recombinase
CUM92298.1, sipW, CUM92416.1, CUM94068.1, CUM98468.1, CUM99956.1, CUN02232.1, CUN21356.1, CUN23313.1, CUN26852.1, CUN27484.1 -> AAA domain, group 14, and RecG, C-terminal domain superfamily
CUM92416.1, CUN02232.1, CUN21356.1, CUN26852.1, CUN27484.1 -> RecG, C-terminal domain superfamily, and AAA domain, group 14
CUM72221.1, CUM72238.1, yicJ_1, hppA1, kstR2, yicJ_2, CUN18897.1, arsB -> Mixed, incl. Lactose permease-like, and Arsenite transport
lon, CUM82879.1, CUM82900.1, CUM82918.1, CUM82934.1, CUM82952.1, CUM82969.1, CUM82986.1, CUM83016.1, CUM83034.1 -> Mixed, incl. Schlafen, AlbA_2 domain, and Rescue of stalled ribosome
